CTP biosynthesis via de novo pathway in Cognatundibacterium oligocarboniphilum

Class: Pyrimidine metabolism. Proteins placed by automatic annotation (unreviewed entries).

Sub-pathway: UDP from UMP (UMPK route)
Step 1 of 1: UMP kinase (EC 2.7.4.22). Genes: pyrH (HV832_11030, A0A850QD46)
  UMP + ATP = UDP + ADP [RHEA:24400]

Sub-pathway: CTP from UDP
Step 2 of 2: CTP synthase (glutamine hydrolyzing) (EC 6.3.4.2). Genes: pyrG (HV832_09365, A0A850QFS0)
  UTP + L-glutamine + ATP + H2O = CTP + L-glutamate + ADP + phosphate + 2 H(+) [RHEA:26426]
  UTP + NH4(+) + ATP = CTP + ADP + phosphate + 2 H(+) [RHEA:16597]
  L-glutamine + H2O = L-glutamate + NH4(+) [RHEA:15889]
